DTTP biosynthesis in Trichoderma asperellum CBS 433.97

Class: Pyrimidine metabolism. Proteins placed by automatic annotation (unreviewed entries).

Member: thymidylate synthase (EC 2.1.1.45). Genes: M441DRAFT_69144 (A0A2T3Z7A1)
  dUMP + (6R)-5,10-methylene-5,6,7,8-tetrahydrofolate = 7,8-dihydrofolate + dTMP [RHEA:12104]
